Coenzyme metabolism > thiamine pyrophosphate biosynthesis > thiazole moiety > hydroxyethylthiazole kinase (HETK)
Physcomitrium patens, MapMan bin assignment (MapMan store resource 542)

Identifier: 7.2.2.2
Parent bin: Coenzyme metabolism > thiamine pyrophosphate biosynthesis > thiazole moiety

Genes assigned to this bin (1):
- pp3c9_10780v3.1
